Minicystis-rosea (paromita98/RECONSTRUCTION-OF-GENOME-SCALE-METABOLIC-MODEL): L-phenylalanine degradation III
Organism: Minicystis rosea
24 reactions and 5 genes.

- 2-Oxoglutarate + L-Tryptophan ⇌ L-Glutamate + Indolepyruvate in the cytosol. L-Tryptophan:2-oxoglutarate aminotransferase (EC 2.6.1.1, 2.6.1.57, 2.6.1.27), encoded by NZ_CP016211_1_1309306_1310451. KEGG R00684; MetaNetX MNXR104947.
- 2-Oxoglutarate + L-Phenylalanine ⇌ L-Glutamate + Phenylpyruvate in the cytosol. L-Phenylalanine:2-oxoglutarate aminotransferase (EC 2.6.1.1, 2.6.1.57, 2.6.1.27), encoded by NZ_CP016211_1_1309306_1310451. MetaNetX MNXR102631.
- 2-Oxoglutarate + 5-Hydroxy-L-tryptophan ⇌ L-Glutamate + 5-Hydroxyindolepyruvate in the cytosol. 5-Hydroxy-L-tryptophan:2-oxoglutarate aminotransferase (EC 2.6.1.1, 2.6.1.57, 2.6.1.27), encoded by NZ_CP016211_1_1309306_1310451. MetaNetX MNXR107675.
- Pyruvate + L-Phenylalanine ⇌ L-Alanine + Phenylpyruvate in the cytosol. L-phenylalanine:pyruvate aminotransferase (EC 2.6.1.58), no gene assigned. MetaNetX MNXR106646.
- Pyruvate + L-Tyrosine ⇌ L-Alanine + p-hydroxyphenylpyruvate in the cytosol. L-tyrosine:pyruvate aminotransferase (EC 2.6.1.58), no gene assigned.
- H+ + Phenylpyruvate → CO2 + alpha-Tolualdehyde in the cytosol. phenylpyruvate carboxy-lyase (phenylacetaldehyde-forming) (EC 4.1.1.43), encoded by NZ_CP016211_1_259470_260462 or NZ_CP016211_1_9923529_9924509. MetaNetX MNXR103152.
- NAD + 2-phenylethanol ⇌ H+ + NADH + alpha-Tolualdehyde in the cytosol. Phenylethylalcohol:NAD+ oxidoreductase (EC 1.1.1.90), encoded by NZ_CP016211_1_3667514_3666414. KEGG R02611; MetaNetX MNXR95722.
- H+ + Indolepyruvate → CO2 + Indoleacetaldehyde in the cytosol. 3-(indol-3-yl)pyruvate carboxy-lyase [(2-indol-3-yl)acetaldehyde-forming] (EC 4.1.1.43), encoded by NZ_CP016211_1_259470_260462 or NZ_CP016211_1_9923529_9924509. KEGG R01974; MetaNetX MNXR100837.
- NAD + Ethanol ⇌ H+ + NADH + Acetaldehyde in the cytosol. Ethanol:NAD+ oxidoreductase (EC 1.1.1.1), encoded by NZ_CP016211_1_3667514_3666414. KEGG R00754; MetaNetX MNXR95725.
- NAD + Glycerol ⇌ H+ + NADH + D-Glyceraldehyde in the cytosol. Glycerol:NAD+ oxidoreductase (EC 1.1.1.21, 1.1.1.139), encoded by NZ_CP016211_1_14617709_14618524 or NZ_CP016211_1_3667514_3666414. KEGG R01036; MetaNetX MNXR95709.
- NAD + Retinol ⇌ H+ + NADH + Retinal in the cytosol. Retinol:NAD+ oxidoreductase (EC 1.1.1.1), encoded by NZ_CP016211_1_3667514_3666414. KEGG R02124; MetaNetX MNXR103439.
- H+ + NADH + Propanal ⇌ NAD + Optal in the cytosol. Propane-1,3-diol:NAD+ 1-oxidoreductase (EC 1.1.1.1), encoded by NZ_CP016211_1_3667514_3666414. KEGG R02377; MetaNetX MNXR95727.
- NAD + Tyrosol ⇌ H+ + NADH + 4-Hydroxyphenylacetaldehyde in the cytosol. 4-Hydroxyphenylethanol:NAD+ oxidoreductase (EC 1.1.1.90), encoded by NZ_CP016211_1_3667514_3666414. KEGG R04304; MetaNetX MNXR108795.
- NAD + 5beta-Cholestane-3alpha,7alpha,26-triol ⇌ H+ + NADH + 3alpha,7alpha-Dihydroxy-5beta-cholestan-26-al in the cytosol. rxn03282 (EC 1.1.1.1), encoded by NZ_CP016211_1_3667514_3666414. KEGG R04805; MetaNetX MNXR109129.
- NAD + 3,4-Dihydroxyphenylethyleneglycol ⇌ H+ + NADH + 3,4-Dihydroxymandelaldehyde in the cytosol. 3,4-Dihydroxyphenylethyleneglycol:NAD+ oxidoreductase (EC 1.1.1.1), encoded by NZ_CP016211_1_3667514_3666414. KEGG R04880; MetaNetX MNXR94833.
- NAD + Isoamyl alcohol ⇌ H+ + NADH + 3-Methylbutanal in the cytosol. 3-Methylbutanol:NAD(P) oxidoreductase (EC 1.1.1.1), encoded by NZ_CP016211_1_3667514_3666414. MetaNetX MNXR95720.
- NAD + 1-Naphthalenemethanol ⇌ H+ + NADH + 1-Naphthaldehyde in the cytosol. 1-hydroxymethylnaphthalene:NAD+ oxidoreductase (EC 1.1.1.1), encoded by NZ_CP016211_1_3667514_3666414. KEGG R06917; MetaNetX MNXR110642.
- NAD + (2-Naphthyl)methanol ⇌ H+ + NADH + 2-Naphthaldehyde in the cytosol. (2-naphthyl)methanol:NAD+ oxidoreductase (EC 1.1.1.1), encoded by NZ_CP016211_1_3667514_3666414. KEGG R06927; MetaNetX MNXR110652.
- H+ + NADH + Chloral hydrate → H2O + NAD + Trichloroethanol in the cytosol. Trichloroethanol:NAD+ oxidoreductase (EC 1.1.1.1), encoded by NZ_CP016211_1_3667514_3666414. KEGG R07105; MetaNetX MNXR110813.
- H+ + NADH + Aldophosphamide ⇌ NAD + Alcophosphamide in the cytosol. alcophosphamide:NAD+ oxidoreductase (EC 1.1.1.1), encoded by NZ_CP016211_1_3667514_3666414. KEGG R08281; MetaNetX MNXR111836.
- NAD + 2-Phenyl-1,3-propanediol monocarbamate ⇌ H+ + NADH + 3-Carbamoyl-2-phenylpropionaldehyde in the cytosol. 2-phenyl-1,3-propanediol monocarbamate:NAD+ oxidoreductase (EC 1.1.1.1), encoded by NZ_CP016211_1_3667514_3666414. KEGG R08306; MetaNetX MNXR111858.
- NAD + 4-Hydroxy-5-phenyltetrahydro-1,3-oxazin-2-one ⇌ H+ + NADH + 5-Phenyl-1,3-oxazinane-2,4-dione in the cytosol. 4-hydroxy-5-phenyltetrahydro-1,3-oxazin-2-one:NAD+ oxidoreductase (EC 1.1.1.1), encoded by NZ_CP016211_1_3667514_3666414. KEGG R08310; MetaNetX MNXR111862.
- NAD + trans-3-Chloro-2-propene-1-ol ⇌ H+ + NADH + 3-Chloroallyl aldehyde in the cytosol. trans-3-Chloro-2-propene-1-ol:NAD+ oxidoreductase (EC 1.1.1.1), encoded by NZ_CP016211_1_3667514_3666414. KEGG R05233; MetaNetX MNXR109409.
- NAD + cis-3-Chloro-2-propene-1-ol ⇌ H+ + NADH + cis-3-Chloroallyl aldehyde in the cytosol. cis-3-Chloro-2-propene-1-ol:NAD+ oxidoreductase (EC 1.1.1.1), encoded by NZ_CP016211_1_3667514_3666414. KEGG R05234; MetaNetX MNXR109410.

Genes: NZ_CP016211_1_1309306_1310451, NZ_CP016211_1_3667514_3666414, NZ_CP016211_1_14617709_14618524, NZ_CP016211_1_259470_260462, NZ_CP016211_1_9923529_9924509